Arachidonic acid metabolism - Vidua chalybeata (village indigobird)
KEGG pathway vcha00590
Organism: Vidua chalybeata (village indigobird) (Eukaryotes > Animals > Birds > Passeriformes)
Derived from the reference map by orthology, which does not show that the pathway is active here.
Only part of this genome's gene assignments is listed here.
Class: Metabolism > Lipid metabolism

Reactions
  Phosphatidylcholine <=> Arachidonate. Phosphatidylcholine + H2O <=> 1-Acyl-sn-glycero-3-phosphocholine + Arachidonate (R01317, EC 3.1.1.4). Catalysed by secretory phospholipase A2: 128784093, PLA2G12A (128786801), PLA2G12B (128791475), PLA2G10 (128796316), PLA2G1B (128797252), 128799049, 128799051, 128799052; phospholipase B1, membrane-associated: PLB1 (128785125); cytosolic phospholipase A2: 128789367, 128789467, PLA2G4F (128789482), PLA2G4A (128792109); calcium-independent phospholipase A2: PLA2G6 (128788441).
  Arachidonate => Prostaglandin G2. Arachidonate + 2 Oxygen <=> Prostaglandin G2 (R01590, EC 1.14.99.1). Catalysed by prostaglandin-endoperoxide synthase 1: PTGS1 (128798730); prostaglandin-endoperoxide synthase 2: PTGS2 (128792110).
  Prostaglandin G2 => Prostaglandin H2. Prostaglandin H2 + Acceptor + H2O <=> Prostaglandin G2 + Reduced acceptor (R00073, EC 1.14.99.1). Catalysed by prostaglandin-endoperoxide synthase 1: PTGS1; prostaglandin-endoperoxide synthase 2: PTGS2.
  Prostaglandin F2alpha => 15-Keto-prostaglandin F2alpha. Prostaglandin F2alpha + NAD+ <=> 15-Keto-prostaglandin F2alpha + NADH + H+ (R02683, EC 1.1.1.141). Catalysed by 15-hydroxyprostaglandin dehydrogenase (NAD): HPGD (128786931).
  Prostaglandin E2 => (5Z,13E)-11alpha-Hydroxy-9,15-dioxoprost-5,13-dienoate. Prostaglandin E2 + NAD+ <=> (5Z,13E)-11alpha-Hydroxy-9,15-dioxoprost-5,13-dienoate + NADH + H+ (R02580, EC 1.1.1.141). Catalysed by 15-hydroxyprostaglandin dehydrogenase (NAD): HPGD.
  (5Z,13E)-11alpha-Hydroxy-9,15-dioxoprost-5,13-dienoate => (5Z)-11alpha-Hydroxy-9,15-dioxoprostanoate. (5Z)-11alpha-Hydroxy-9,15-dioxoprostanoate + NAD+ <=> (5Z,13E)-11alpha-Hydroxy-9,15-dioxoprost-5,13-dienoate + NADH + H+ (R04556, EC 1.3.1.48). Catalysed by prostaglandin reductase 3: PTGR3 (128787211).
  (5Z,13E)-11alpha-Hydroxy-9,15-dioxoprost-5,13-dienoate => (5Z)-11alpha-Hydroxy-9,15-dioxoprostanoate. (5Z)-11alpha-Hydroxy-9,15-dioxoprostanoate + NADP+ <=> (5Z,13E)-11alpha-Hydroxy-9,15-dioxoprost-5,13-dienoate + NADPH + H+ (R04557, EC 1.3.1.48). Catalysed by prostaglandin reductase 3: PTGR3.
  Prostaglandin E2 => Prostaglandin F2alpha. Prostaglandin F2alpha + NADP+ <=> Prostaglandin E2 + NADPH + H+ (R02581, EC 1.1.1.184, 1.1.1.189). Catalysed by carbonyl reductase 1: 128784243.
  Prostaglandin H2 <=> Prostaglandin D2 (R02266, EC 5.3.99.2). Catalysed by prostaglandin-H2 D-isomerase: PTGDS (128798643); prostaglandin-H2 D-isomerase / glutathione transferase: HPGDS (128787398).
  Prostaglandin H2 <=> Thromboxane A2 (R02268, EC 5.3.99.5). Catalysed by thromboxane-A synthase: TBXAS1 (128788689).
  15(S)-HPETE <=> 15H-11,12-EETA (R07042, EC 1.14.14.1). Catalysed by cytochrome P450 family 2 subfamily C: 128797539; cytochrome P450 family 2 subfamily J: 128792136, 128792137.
  15H-11,12-EETA => 11,12,15-THETA. 15H-11,12-EETA + H2O <=> 11,12,15-THETA (R07044, EC 1.14.14.1). Catalysed by cytochrome P450 family 2 subfamily J: 128792136, 128792137.
  15(S)-HPETE <=> 11H-14,15-EETA (R07043, EC 1.14.14.1). Catalysed by cytochrome P450 family 2 subfamily C: 128797539; cytochrome P450 family 2 subfamily J: 128792136, 128792137.
  11H-14,15-EETA => 11,14,15-THETA. 11H-14,15-EETA + H2O <=> 11,14,15-THETA (R07045, EC 1.14.14.1). Catalysed by cytochrome P450 family 2 subfamily J: 128792136, 128792137.
  Arachidonate => 5(S)-HPETE. Arachidonate + Oxygen <=> 5(S)-HPETE (R01595, EC 1.13.11.34). Catalysed by arachidonate 5-lipoxygenase: ALOX5 (128791432).
  5(S)-HPETE => Leukotriene A4. 5(S)-HPETE <=> Leukotriene A4 + H2O (R03058, EC 1.13.11.34). Catalysed by arachidonate 5-lipoxygenase: ALOX5.
  Leukotriene A4 => Leukotriene B4. Leukotriene A4 + H2O <=> Leukotriene B4 (R03057, EC 3.3.2.6). Catalysed by leukotriene-A4 hydrolase: LTA4H (128788654).
  Leukotriene B4 => 12-Keto-leukotriene B4. Leukotriene B4 + NAD+ <=> 12-Keto-leukotriene B4 + H+ + NADH (R03863, EC 1.3.1.48). Catalysed by prostaglandin reductase 3: PTGR3.
  Leukotriene B4 => 12-Keto-leukotriene B4. Leukotriene B4 + NADP+ <=> 12-Keto-leukotriene B4 + H+ + NADPH (R03864, EC 1.3.1.48). Catalysed by prostaglandin reductase 3: PTGR3.
  Leukotriene C4 => Leukotriene D4. Leukotriene C4 + H2O <=> Leukotriene D4 + L-Glutamate (R09875, EC 3.4.19.14). Catalysed by gamma-glutamyltranspeptidase / glutathione hydrolase / leukotriene-C4 hydrolase: GGT5 (128797245), 128797393.
  Arachidonate => 20-HETE. Arachidonate + [Reduced NADPH---hemoprotein reductase] + Oxygen <=> 20-HETE + [Oxidized NADPH---hemoprotein reductase] + H2O (R07041, EC 1.14.14.80). Catalysed by long-chain fatty acid omega-monooxygenase: 128786627.
  Arachidonate => 19(S)-HETE. Arachidonate + [Reduced NADPH---hemoprotein reductase] + Oxygen <=> 19(S)-HETE + [Oxidized NADPH---hemoprotein reductase] + H2O (R07046, EC 1.14.14.1, 1.14.14.80). Catalysed by cytochrome P450 family 2 subfamily J: 128792136, 128792137; long-chain fatty acid omega-monooxygenase: 128786627.
  Arachidonate => 14,15-EET. Arachidonate + Oxygen + NADPH + H+ <=> 14,15-EET + NADP+ + H2O (R07048, EC 1.14.14.1). Catalysed by cytochrome P450 family 2 subfamily C: 128797539; cytochrome P450 family 2 subfamily J: 128792136, 128792137.
  Arachidonate => 11,12-EET. Arachidonate + Oxygen + NADPH + H+ <=> 11,12-EET + NADP+ + H2O (R07050, EC 1.14.14.1). Catalysed by cytochrome P450 family 2 subfamily C: 128797539; cytochrome P450 family 2 subfamily J: 128792136, 128792137.
  Arachidonate => 8,9-EET. Arachidonate + Oxygen + NADPH + H+ <=> 8,9-EET + NADP+ + H2O (R07051, EC 1.14.14.1). Catalysed by cytochrome P450 family 2 subfamily C: 128797539; cytochrome P450 family 2 subfamily J: 128792136, 128792137.
  Arachidonate => 5,6-EET. Arachidonate + Oxygen + NADPH + H+ <=> 5,6-EET + NADP+ + H2O (R07052, EC 1.14.14.1). Catalysed by cytochrome P450 family 2 subfamily C: 128797539; cytochrome P450 family 2 subfamily J: 128792136, 128792137.
  Arachidonate => 16(R)-HETE. Arachidonate + Oxygen + NADPH + H+ <=> 16(R)-HETE + NADP+ + H2O (R07054, EC 1.14.14.1). Catalysed by cytochrome P450 family 2 subfamily C: 128797539.
